Regulon: Rsa1.0_01399.1_g00001.1 targets
Species: Raphanus sativus
Database: PlantRegMap
Method: promoter motif matches that lie in conserved elements or pass the FunTFBS conservation filter

Targets with a functional binding site (FunTFBS) (96):
Rsa1.0_00002.1_g00070.1, Rsa1.0_00004.1_g00023.1, Rsa1.0_00018.1_g00030.1, Rsa1.0_00019.1_g00022.1, Rsa1.0_00019.1_g00065.1, Rsa1.0_00024.1_g00013.1, Rsa1.0_00046.1_g00019.1, Rsa1.0_00060.1_g00054.1, Rsa1.0_00068.1_g00020.1, Rsa1.0_00087.1_g00039.1, Rsa1.0_00087.1_g00040.1, Rsa1.0_00087.1_g00068.1, Rsa1.0_00087.1_g00069.1, Rsa1.0_00091.1_g00011.1, Rsa1.0_00120.1_g00003.1, Rsa1.0_00126.1_g00003.1, Rsa1.0_00128.1_g00043.1, Rsa1.0_00135.1_g00004.1, Rsa1.0_00143.1_g00011.1, Rsa1.0_00146.1_g00014.1, Rsa1.0_00163.1_g00015.1, Rsa1.0_00175.1_g00006.1, Rsa1.0_00183.1_g00013.1, Rsa1.0_00198.1_g00017.1, Rsa1.0_00201.1_g00032.1,
Rsa1.0_00205.1_g00017.1, Rsa1.0_00224.1_g00016.1, Rsa1.0_00237.1_g00034.1, Rsa1.0_00277.1_g00014.1, Rsa1.0_00315.1_g00005.1, Rsa1.0_00323.1_g00010.1, Rsa1.0_00324.1_g00005.1, Rsa1.0_00328.1_g00012.1, Rsa1.0_00339.1_g00037.1, Rsa1.0_00358.1_g00007.1, Rsa1.0_00383.1_g00012.1, Rsa1.0_00401.1_g00004.1, Rsa1.0_00423.1_g00019.1, Rsa1.0_00433.1_g00014.1, Rsa1.0_00451.1_g00045.1, Rsa1.0_00482.1_g00004.1, Rsa1.0_00522.1_g00011.1, Rsa1.0_00522.1_g00013.1, Rsa1.0_00526.1_g00005.1, Rsa1.0_00580.1_g00009.1, Rsa1.0_00585.1_g00009.1, Rsa1.0_00585.1_g00012.1, Rsa1.0_00587.1_g00010.1, Rsa1.0_00619.1_g00003.1, Rsa1.0_00654.1_g00013.1,
Rsa1.0_00655.1_g00019.1, Rsa1.0_00687.1_g00011.1, Rsa1.0_00826.1_g00010.1, Rsa1.0_00941.1_g00006.1, Rsa1.0_00951.1_g00017.1, Rsa1.0_00964.1_g00019.1, Rsa1.0_01134.1_g00002.1, Rsa1.0_01147.1_g00001.1, Rsa1.0_01156.1_g00001.1, Rsa1.0_01156.1_g00002.1, Rsa1.0_01185.1_g00013.1, Rsa1.0_01248.1_g00010.1, Rsa1.0_01276.1_g00005.1, Rsa1.0_01365.1_g00011.1, Rsa1.0_01422.1_g00011.1, Rsa1.0_01504.1_g00012.1, Rsa1.0_01544.1_g00010.1, Rsa1.0_01561.1_g00004.1, Rsa1.0_01588.1_g00009.1, Rsa1.0_01634.1_g00010.1, Rsa1.0_01761.1_g00006.1, Rsa1.0_01809.1_g00005.1, Rsa1.0_01866.1_g00006.1, Rsa1.0_01997.1_g00013.1, Rsa1.0_02256.1_g00005.1,
Rsa1.0_02327.1_g00004.1, Rsa1.0_02343.1_g00004.1, Rsa1.0_02401.1_g00007.1, Rsa1.0_03090.1_g00005.1, Rsa1.0_03287.1_g00002.1, Rsa1.0_03294.1_g00006.1, Rsa1.0_03327.1_g00006.1, Rsa1.0_03353.1_g00003.1, Rsa1.0_03474.1_g00005.1, Rsa1.0_03550.1_g00004.1, Rsa1.0_03649.1_g00001.1, Rsa1.0_03649.1_g00002.1, Rsa1.0_03718.1_g00001.1, Rsa1.0_04027.1_g00004.1, Rsa1.0_04103.1_g00002.1, Rsa1.0_04257.1_g00002.1, Rsa1.0_04876.1_g00002.1, Rsa1.0_05119.1_g00002.1, Rsa1.0_05336.1_g00004.1, Rsa1.0_05404.1_g00001.1, Rsa1.0_06875.1_g00001.1

Targets with a motif in a conserved element (702):
Rsa1.0_02291.1_g00003.1, Rsa1.0_00321.1_g00018.1, Rsa1.0_05605.1_g00004.1, Rsa1.0_03257.1_g00003.1, Rsa1.0_00087.1_g00057.1, Rsa1.0_00016.1_g00064.1, Rsa1.0_00514.1_g00001.1, Rsa1.0_00940.1_g00005.1, Rsa1.0_02099.1_g00006.1, Rsa1.0_02666.1_g00005.1, Rsa1.0_00278.1_g00016.1, Rsa1.0_02896.1_g00005.1, Rsa1.0_00797.1_g00003.1, Rsa1.0_02302.1_g00001.1, Rsa1.0_00088.1_g00017.1, Rsa1.0_00178.1_g00009.1, Rsa1.0_00829.1_g00003.1, Rsa1.0_00490.1_g00013.1, Rsa1.0_00277.1_g00019.1, Rsa1.0_01281.1_g00004.1, Rsa1.0_00611.1_g00003.1, Rsa1.0_06618.1_g00001.1, Rsa1.0_00026.1_g00056.1, Rsa1.0_02645.1_g00004.1, Rsa1.0_01207.1_g00005.1,
Rsa1.0_02947.1_g00003.1, Rsa1.0_00092.1_g00082.1, Rsa1.0_00877.1_g00003.1, Rsa1.0_00240.1_g00022.1, Rsa1.0_00674.1_g00006.1, Rsa1.0_03433.1_g00005.1, Rsa1.0_00589.1_g00018.1, Rsa1.0_00460.1_g00006.1, Rsa1.0_02474.1_g00005.1, Rsa1.0_00269.1_g00009.1, Rsa1.0_00503.1_g00002.1, Rsa1.0_00720.1_g00004.1, Rsa1.0_02052.1_g00001.1, Rsa1.0_00697.1_g00005.1, Rsa1.0_01881.1_g00005.1, Rsa1.0_00192.1_g00041.1, Rsa1.0_00049.1_g00024.1, Rsa1.0_00086.1_g00004.1, Rsa1.0_00121.1_g00005.1, Rsa1.0_01788.1_g00005.1, Rsa1.0_00344.1_g00012.1, Rsa1.0_03141.1_g00006.1, Rsa1.0_00002.1_g00050.1, Rsa1.0_00105.1_g00016.1, Rsa1.0_02023.1_g00004.1,
Rsa1.0_00294.1_g00003.1, Rsa1.0_04689.1_g00002.1, Rsa1.0_00056.1_g00046.1, Rsa1.0_01791.1_g00002.1, Rsa1.0_00269.1_g00006.1, Rsa1.0_01474.1_g00010.1, Rsa1.0_00015.1_g00058.1, Rsa1.0_00044.1_g00041.1, Rsa1.0_06803.1_g00002.1, Rsa1.0_01789.1_g00001.1, Rsa1.0_01592.1_g00004.1, Rsa1.0_00707.1_g00025.1, Rsa1.0_05117.1_g00001.1, Rsa1.0_00268.1_g00016.1, Rsa1.0_01328.1_g00006.1, Rsa1.0_00636.1_g00016.1, Rsa1.0_05995.1_g00003.1, Rsa1.0_02181.1_g00001.1, Rsa1.0_05027.1_g00003.1, Rsa1.0_00493.1_g00009.1, Rsa1.0_00131.1_g00044.1, Rsa1.0_01998.1_g00004.1, Rsa1.0_00365.1_g00015.1, Rsa1.0_00218.1_g00024.1, Rsa1.0_03821.1_g00001.1,
Rsa1.0_00001.1_g00004.1, Rsa1.0_00090.1_g00021.1, Rsa1.0_00201.1_g00022.1, Rsa1.0_05620.1_g00002.1, Rsa1.0_00321.1_g00019.1, Rsa1.0_00730.1_g00009.1, Rsa1.0_00198.1_g00027.1, Rsa1.0_02161.1_g00009.1, Rsa1.0_02927.1_g00004.1, Rsa1.0_02303.1_g00005.1, Rsa1.0_00500.1_g00018.1, Rsa1.0_00044.1_g00012.1, Rsa1.0_03971.1_g00006.1, Rsa1.0_00386.1_g00023.1, Rsa1.0_01203.1_g00001.1, Rsa1.0_02872.1_g00001.1, Rsa1.0_01334.1_g00003.1, Rsa1.0_00577.1_g00010.1, Rsa1.0_01662.1_g00007.1, Rsa1.0_01389.1_g00002.1, Rsa1.0_00676.1_g00009.1, Rsa1.0_00094.1_g00009.1, Rsa1.0_02527.1_g00005.1, Rsa1.0_01046.1_g00012.1, Rsa1.0_04215.1_g00001.1,
Rsa1.0_00194.1_g00018.1, Rsa1.0_01493.1_g00008.1, Rsa1.0_00270.1_g00019.1, Rsa1.0_00294.1_g00004.1, Rsa1.0_01060.1_g00009.1, Rsa1.0_03229.1_g00003.1, Rsa1.0_00806.1_g00004.1, Rsa1.0_00253.1_g00026.1, Rsa1.0_00689.1_g00005.1, Rsa1.0_00233.1_g00015.1, Rsa1.0_00047.1_g00001.1, Rsa1.0_01099.1_g00011.1, Rsa1.0_00825.1_g00017.1, Rsa1.0_03005.1_g00007.1, Rsa1.0_03006.1_g00001.1, Rsa1.0_00043.1_g00031.1, Rsa1.0_00190.1_g00045.1, Rsa1.0_00123.1_g00070.1, Rsa1.0_01411.1_g00007.1, Rsa1.0_00991.1_g00022.1, Rsa1.0_00194.1_g00016.1, Rsa1.0_00080.1_g00011.1, Rsa1.0_00333.1_g00018.1, Rsa1.0_04651.1_g00004.1, Rsa1.0_01351.1_g00003.1,
Rsa1.0_02064.1_g00004.1, Rsa1.0_00243.1_g00020.1, Rsa1.0_00064.1_g00018.1, Rsa1.0_01958.1_g00017.1, Rsa1.0_03605.1_g00003.1, Rsa1.0_00876.1_g00008.1, Rsa1.0_00098.1_g00004.1, Rsa1.0_03795.1_g00004.1, Rsa1.0_00043.1_g00005.1, Rsa1.0_02976.1_g00005.1, Rsa1.0_01996.1_g00008.1, Rsa1.0_00170.1_g00021.1, Rsa1.0_00002.1_g00094.1, Rsa1.0_00911.1_g00009.1, Rsa1.0_00240.1_g00012.1, Rsa1.0_00455.1_g00003.1, Rsa1.0_00111.1_g00020.1, Rsa1.0_04444.1_g00002.1, Rsa1.0_00911.1_g00007.1, Rsa1.0_02377.1_g00007.1, Rsa1.0_01168.1_g00011.1, Rsa1.0_00228.1_g00003.1, Rsa1.0_00913.1_g00001.1, Rsa1.0_01046.1_g00004.1, Rsa1.0_01081.1_g00015.1,
Rsa1.0_02404.1_g00003.1, Rsa1.0_00254.1_g00008.1, Rsa1.0_00111.1_g00012.1, Rsa1.0_00070.1_g00024.1, Rsa1.0_02400.1_g00003.1, Rsa1.0_00651.1_g00008.1, Rsa1.0_05621.1_g00001.1, Rsa1.0_01546.1_g00007.1, Rsa1.0_00044.1_g00003.1, Rsa1.0_01168.1_g00006.1, Rsa1.0_01461.1_g00009.1, Rsa1.0_03711.1_g00003.1, Rsa1.0_05073.1_g00001.1, Rsa1.0_01371.1_g00006.1, Rsa1.0_02762.1_g00001.1, Rsa1.0_00616.1_g00010.1, Rsa1.0_00288.1_g00017.1, Rsa1.0_00925.1_g00012.1, Rsa1.0_00790.1_g00010.1, Rsa1.0_00373.1_g00008.1, Rsa1.0_02128.1_g00004.1, Rsa1.0_01121.1_g00008.1, Rsa1.0_00119.1_g00022.1, Rsa1.0_00275.1_g00021.1, Rsa1.0_00116.1_g00010.1,
Rsa1.0_03574.1_g00004.1, Rsa1.0_00835.1_g00011.1, Rsa1.0_01786.1_g00016.1, Rsa1.0_05015.1_g00003.1, Rsa1.0_00078.1_g00001.1, Rsa1.0_00064.1_g00017.1, Rsa1.0_00715.1_g00013.1, Rsa1.0_00510.1_g00003.1, Rsa1.0_06807.1_g00003.1, Rsa1.0_01638.1_g00006.1, Rsa1.0_04550.1_g00002.1, Rsa1.0_00192.1_g00006.1, Rsa1.0_00642.1_g00013.1, Rsa1.0_00144.1_g00008.1, Rsa1.0_04066.1_g00004.1, Rsa1.0_00069.1_g00045.1, Rsa1.0_00420.1_g00006.1, Rsa1.0_00786.1_g00014.1, Rsa1.0_00877.1_g00002.1, Rsa1.0_00506.1_g00006.1, Rsa1.0_02996.1_g00002.1, Rsa1.0_03138.1_g00005.1, Rsa1.0_05078.1_g00003.1, Rsa1.0_00215.1_g00018.1, Rsa1.0_02621.1_g00006.1,
Rsa1.0_00014.1_g00003.1, Rsa1.0_00582.1_g00015.1, Rsa1.0_01995.1_g00008.1, Rsa1.0_01172.1_g00009.1, Rsa1.0_00703.1_g00003.1, Rsa1.0_03445.1_g00001.1, Rsa1.0_00110.1_g00001.1, Rsa1.0_01112.1_g00010.1, Rsa1.0_00788.1_g00004.1, Rsa1.0_03089.1_g00004.1, Rsa1.0_00752.1_g00015.1, Rsa1.0_04237.1_g00002.1, Rsa1.0_00198.1_g00028.1, Rsa1.0_03693.1_g00001.1, Rsa1.0_02144.1_g00001.1, Rsa1.0_00538.1_g00008.1, Rsa1.0_00739.1_g00002.1, Rsa1.0_01603.1_g00009.1, Rsa1.0_02977.1_g00003.1, Rsa1.0_01457.1_g00002.1, Rsa1.0_06133.1_g00004.1, Rsa1.0_02707.1_g00008.1, Rsa1.0_00169.1_g00017.1, Rsa1.0_00145.1_g00030.1, Rsa1.0_03971.1_g00005.1,
Rsa1.0_00007.1_g00013.1, Rsa1.0_03536.1_g00001.1, Rsa1.0_00045.1_g00001.1, Rsa1.0_04786.1_g00003.1, Rsa1.0_00531.1_g00005.1, Rsa1.0_00381.1_g00017.1, Rsa1.0_00373.1_g00009.1, Rsa1.0_00775.1_g00016.1, Rsa1.0_02299.1_g00006.1, Rsa1.0_00800.1_g00021.1, Rsa1.0_03723.1_g00001.1, Rsa1.0_00065.1_g00031.1, Rsa1.0_00015.1_g00097.1, Rsa1.0_00341.1_g00003.1, Rsa1.0_00078.1_g00022.1, Rsa1.0_00017.1_g00036.1, Rsa1.0_00960.1_g00003.1, Rsa1.0_00288.1_g00011.1, Rsa1.0_00079.1_g00019.1, Rsa1.0_00218.1_g00028.1, Rsa1.0_01155.1_g00006.1, Rsa1.0_01691.1_g00003.1, Rsa1.0_03664.1_g00007.1, Rsa1.0_02592.1_g00001.1, Rsa1.0_00258.1_g00007.1,
Rsa1.0_02529.1_g00001.1, Rsa1.0_01490.1_g00002.1, Rsa1.0_01251.1_g00006.1, Rsa1.0_03292.1_g00006.1, Rsa1.0_06154.1_g00001.1, Rsa1.0_00274.1_g00027.1, Rsa1.0_01119.1_g00015.1, Rsa1.0_01341.1_g00003.1, Rsa1.0_00153.1_g00023.1, Rsa1.0_00952.1_g00001.1, Rsa1.0_00572.1_g00011.1, Rsa1.0_00879.1_g00008.1, Rsa1.0_03304.1_g00004.1, Rsa1.0_00892.1_g00006.1, Rsa1.0_02852.1_g00004.1, Rsa1.0_00335.1_g00003.1, Rsa1.0_00013.1_g00021.1, Rsa1.0_00065.1_g00002.1, Rsa1.0_00350.1_g00014.1, Rsa1.0_04651.1_g00003.1, Rsa1.0_00890.1_g00033.1, Rsa1.0_01143.1_g00008.1, Rsa1.0_01884.1_g00008.1, Rsa1.0_00567.1_g00002.1, Rsa1.0_02737.1_g00001.1,
Rsa1.0_00722.1_g00006.1, Rsa1.0_02266.1_g00009.1, Rsa1.0_00930.1_g00004.1, Rsa1.0_00450.1_g00014.1, Rsa1.0_00197.1_g00014.1, Rsa1.0_00616.1_g00011.1, Rsa1.0_05984.1_g00002.1, Rsa1.0_00959.1_g00008.1, Rsa1.0_00159.1_g00026.1, Rsa1.0_02009.1_g00001.1, Rsa1.0_00490.1_g00003.1, Rsa1.0_06045.1_g00002.1, Rsa1.0_03039.1_g00004.1, Rsa1.0_00197.1_g00003.1, Rsa1.0_01159.1_g00005.1, Rsa1.0_00065.1_g00048.1, Rsa1.0_01045.1_g00001.1, Rsa1.0_03184.1_g00002.1, Rsa1.0_00098.1_g00010.1, Rsa1.0_00551.1_g00017.1, Rsa1.0_06298.1_g00003.1, Rsa1.0_00114.1_g00021.1, Rsa1.0_03774.1_g00004.1, Rsa1.0_00837.1_g00002.1, Rsa1.0_00001.1_g00018.1,
Rsa1.0_00019.1_g00041.1, Rsa1.0_00015.1_g00061.1, Rsa1.0_00652.1_g00009.1, Rsa1.0_00303.1_g00007.1, Rsa1.0_00585.1_g00011.1, Rsa1.0_02222.1_g00005.1, Rsa1.0_05346.1_g00004.1, Rsa1.0_01482.1_g00003.1, Rsa1.0_00565.1_g00011.1, Rsa1.0_00476.1_g00007.1, Rsa1.0_00997.1_g00011.1, Rsa1.0_03192.1_g00002.1, Rsa1.0_00451.1_g00026.1, Rsa1.0_00251.1_g00022.1, Rsa1.0_02423.1_g00007.1, Rsa1.0_02210.1_g00008.1, Rsa1.0_00152.1_g00011.1, Rsa1.0_05570.1_g00001.1, Rsa1.0_00341.1_g00047.1, Rsa1.0_03317.1_g00001.1, Rsa1.0_00016.1_g00005.1, Rsa1.0_00060.1_g00053.1, Rsa1.0_00254.1_g00011.1, Rsa1.0_01703.1_g00002.1, Rsa1.0_02017.1_g00006.1,
Rsa1.0_00039.1_g00017.1, Rsa1.0_00586.1_g00001.1, Rsa1.0_06784.1_g00003.1, Rsa1.0_00626.1_g00003.1, Rsa1.0_00866.1_g00002.1, Rsa1.0_00880.1_g00013.1, Rsa1.0_01053.1_g00006.1, Rsa1.0_01236.1_g00010.1, Rsa1.0_01814.1_g00007.1, Rsa1.0_03590.1_g00005.1, Rsa1.0_00121.1_g00023.1, Rsa1.0_00112.1_g00029.1, Rsa1.0_06989.1_g00005.1, Rsa1.0_00271.1_g00022.1, Rsa1.0_00191.1_g00011.1, Rsa1.0_00807.1_g00012.1, Rsa1.0_02116.1_g00003.1, Rsa1.0_00833.1_g00007.1, Rsa1.0_00010.1_g00048.1, Rsa1.0_00246.1_g00019.1, Rsa1.0_00019.1_g00009.1, Rsa1.0_00284.1_g00013.1, Rsa1.0_03594.1_g00004.1, Rsa1.0_00737.1_g00004.1, Rsa1.0_02746.1_g00004.1,
Rsa1.0_00031.1_g00022.1, Rsa1.0_00292.1_g00005.1, Rsa1.0_00037.1_g00033.1, Rsa1.0_00251.1_g00013.1, Rsa1.0_00043.1_g00004.1, Rsa1.0_00745.1_g00006.1, Rsa1.0_00197.1_g00002.1, Rsa1.0_03487.1_g00006.1, Rsa1.0_03523.1_g00002.1, Rsa1.0_00414.1_g00007.1, Rsa1.0_04250.1_g00003.1, Rsa1.0_01023.1_g00012.1, Rsa1.0_00347.1_g00012.1, Rsa1.0_00036.1_g00031.1, Rsa1.0_00594.1_g00003.1, Rsa1.0_00489.1_g00009.1, Rsa1.0_00131.1_g00045.1, Rsa1.0_01855.1_g00008.1, Rsa1.0_04519.1_g00002.1, Rsa1.0_00211.1_g00015.1, Rsa1.0_00347.1_g00015.1, Rsa1.0_02823.1_g00001.1, Rsa1.0_01591.1_g00001.1, Rsa1.0_05433.1_g00003.1, Rsa1.0_00955.1_g00002.1,
Rsa1.0_01356.1_g00005.1, Rsa1.0_01211.1_g00004.1, Rsa1.0_00716.1_g00010.1, Rsa1.0_03591.1_g00001.1, Rsa1.0_00707.1_g00011.1, Rsa1.0_00720.1_g00003.1, Rsa1.0_00683.1_g00002.1, Rsa1.0_04854.1_g00005.1, Rsa1.0_00937.1_g00001.1, Rsa1.0_00001.1_g00009.1, Rsa1.0_02814.1_g00007.1, Rsa1.0_00608.1_g00016.1, Rsa1.0_00800.1_g00003.1, Rsa1.0_02196.1_g00008.1, Rsa1.0_00006.1_g00055.1, Rsa1.0_04374.1_g00003.1, Rsa1.0_02182.1_g00003.1, Rsa1.0_00045.1_g00005.1, Rsa1.0_00784.1_g00002.1, Rsa1.0_00030.1_g00050.1, Rsa1.0_00273.1_g00022.1, Rsa1.0_00438.1_g00009.1, Rsa1.0_00565.1_g00006.1, Rsa1.0_01090.1_g00001.1, Rsa1.0_02161.1_g00008.1,
Rsa1.0_00779.1_g00003.1, Rsa1.0_02930.1_g00006.1, Rsa1.0_00910.1_g00009.1, Rsa1.0_04325.1_g00005.1, Rsa1.0_03795.1_g00005.1, Rsa1.0_00364.1_g00002.1, Rsa1.0_00059.1_g00008.1, Rsa1.0_00722.1_g00005.1, Rsa1.0_00825.1_g00005.1, Rsa1.0_00583.1_g00016.1, Rsa1.0_01786.1_g00007.1, Rsa1.0_00459.1_g00004.1, Rsa1.0_00065.1_g00003.1, Rsa1.0_00940.1_g00006.1, Rsa1.0_01053.1_g00002.1, Rsa1.0_00302.1_g00023.1, Rsa1.0_00303.1_g00022.1, Rsa1.0_00421.1_g00013.1, Rsa1.0_04126.1_g00006.1, Rsa1.0_00050.1_g00014.1, Rsa1.0_03957.1_g00002.1, Rsa1.0_05322.1_g00001.1, Rsa1.0_01357.1_g00002.1, Rsa1.0_01157.1_g00008.1, Rsa1.0_00306.1_g00024.1,
Rsa1.0_00896.1_g00003.1, Rsa1.0_05766.1_g00001.1, Rsa1.0_03352.1_g00005.1, Rsa1.0_01126.1_g00012.1, Rsa1.0_00017.1_g00057.1, Rsa1.0_03664.1_g00008.1, Rsa1.0_00047.1_g00007.1, Rsa1.0_00033.1_g00055.1, Rsa1.0_00825.1_g00004.1, Rsa1.0_03828.1_g00004.1, Rsa1.0_00900.1_g00004.1, Rsa1.0_00195.1_g00031.1, Rsa1.0_00018.1_g00020.1, Rsa1.0_04292.1_g00002.1, Rsa1.0_01046.1_g00005.1, Rsa1.0_00262.1_g00007.1, Rsa1.0_03572.1_g00003.1, Rsa1.0_00346.1_g00013.1, Rsa1.0_00546.1_g00006.1, Rsa1.0_01086.1_g00005.1, Rsa1.0_01786.1_g00003.1, Rsa1.0_01689.1_g00002.1, Rsa1.0_01285.1_g00014.1, Rsa1.0_00207.1_g00017.1, Rsa1.0_01105.1_g00003.1,
Rsa1.0_00168.1_g00017.1, Rsa1.0_01070.1_g00004.1, Rsa1.0_00078.1_g00021.1, Rsa1.0_03374.1_g00002.1, Rsa1.0_02221.1_g00007.1, Rsa1.0_03944.1_g00002.1, Rsa1.0_01434.1_g00001.1, Rsa1.0_01495.1_g00007.1, Rsa1.0_00364.1_g00003.1, Rsa1.0_00207.1_g00018.1, Rsa1.0_00089.1_g00030.1, Rsa1.0_00026.1_g00032.1, Rsa1.0_01042.1_g00006.1, Rsa1.0_01768.1_g00009.1, Rsa1.0_01221.1_g00002.1, Rsa1.0_00326.1_g00005.1, Rsa1.0_00505.1_g00011.1, Rsa1.0_00301.1_g00048.1, Rsa1.0_00030.1_g00051.1, Rsa1.0_00558.1_g00003.1, Rsa1.0_00514.1_g00011.1, Rsa1.0_01769.1_g00008.1, Rsa1.0_01948.1_g00005.1, Rsa1.0_05545.1_g00004.1, Rsa1.0_00844.1_g00001.1,
Rsa1.0_02605.1_g00005.1, Rsa1.0_02563.1_g00003.1, Rsa1.0_02947.1_g00004.1, Rsa1.0_00833.1_g00001.1, Rsa1.0_01341.1_g00007.1, Rsa1.0_01586.1_g00009.1, Rsa1.0_00115.1_g00015.1, Rsa1.0_03119.1_g00006.1, Rsa1.0_03257.1_g00004.1, Rsa1.0_00303.1_g00016.1, Rsa1.0_01024.1_g00004.1, Rsa1.0_01089.1_g00006.1, Rsa1.0_00056.1_g00003.1, Rsa1.0_01709.1_g00005.1, Rsa1.0_01524.1_g00002.1, Rsa1.0_00522.1_g00006.1, Rsa1.0_02971.1_g00001.1, Rsa1.0_00416.1_g00004.1, Rsa1.0_03244.1_g00004.1, Rsa1.0_00152.1_g00043.1, Rsa1.0_01082.1_g00009.1, Rsa1.0_00777.1_g00005.1, Rsa1.0_04325.1_g00006.1, Rsa1.0_00056.1_g00014.1, Rsa1.0_00016.1_g00077.1,
Rsa1.0_00015.1_g00035.1, Rsa1.0_01273.1_g00009.1, Rsa1.0_00141.1_g00018.1, Rsa1.0_01769.1_g00006.1, Rsa1.0_00541.1_g00016.1, Rsa1.0_00040.1_g00035.1, Rsa1.0_00841.1_g00011.1, Rsa1.0_01743.1_g00001.1, Rsa1.0_00128.1_g00018.1, Rsa1.0_00773.1_g00020.1, Rsa1.0_03304.1_g00002.1, Rsa1.0_00491.1_g00014.1, Rsa1.0_02063.1_g00004.1, Rsa1.0_02573.1_g00009.1, Rsa1.0_00245.1_g00003.1, Rsa1.0_01341.1_g00004.1, Rsa1.0_00035.1_g00019.1, Rsa1.0_00326.1_g00011.1, Rsa1.0_01109.1_g00002.1, Rsa1.0_02467.1_g00002.1, Rsa1.0_01072.1_g00007.1, Rsa1.0_03474.1_g00006.1, Rsa1.0_00011.1_g00029.1, Rsa1.0_00689.1_g00006.1, Rsa1.0_00291.1_g00012.1,
Rsa1.0_00855.1_g00007.1, Rsa1.0_00011.1_g00017.1, Rsa1.0_00076.1_g00014.1, Rsa1.0_04254.1_g00003.1, Rsa1.0_00448.1_g00009.1, Rsa1.0_02544.1_g00001.1, Rsa1.0_01904.1_g00004.1, Rsa1.0_00028.1_g00028.1, Rsa1.0_00168.1_g00025.1, Rsa1.0_00112.1_g00028.1, Rsa1.0_00041.1_g00010.1, Rsa1.0_00480.1_g00003.1, Rsa1.0_00529.1_g00005.1, Rsa1.0_00082.1_g00001.1, Rsa1.0_00838.1_g00020.1, Rsa1.0_02239.1_g00005.1, Rsa1.0_04313.1_g00003.1, Rsa1.0_00339.1_g00034.1, Rsa1.0_01452.1_g00010.1, Rsa1.0_00195.1_g00034.1, Rsa1.0_00273.1_g00007.1, Rsa1.0_00907.1_g00010.1, Rsa1.0_04142.1_g00006.1, Rsa1.0_01837.1_g00003.1, Rsa1.0_00025.1_g00006.1,
Rsa1.0_00641.1_g00004.1, Rsa1.0_05070.1_g00001.1, Rsa1.0_01761.1_g00004.1, Rsa1.0_00608.1_g00018.1, Rsa1.0_05979.1_g00002.1, Rsa1.0_02808.1_g00003.1, Rsa1.0_06784.1_g00002.1, Rsa1.0_01776.1_g00007.1, Rsa1.0_00161.1_g00035.1, Rsa1.0_00778.1_g00012.1, Rsa1.0_00081.1_g00026.1, Rsa1.0_03560.1_g00002.1, Rsa1.0_00040.1_g00049.1, Rsa1.0_02783.1_g00002.1, Rsa1.0_02723.1_g00004.1, Rsa1.0_01087.1_g00004.1, Rsa1.0_02541.1_g00005.1, Rsa1.0_00018.1_g00067.1, Rsa1.0_00779.1_g00015.1, Rsa1.0_05167.1_g00003.1, Rsa1.0_00212.1_g00006.1, Rsa1.0_00762.1_g00001.1, Rsa1.0_02928.1_g00004.1, Rsa1.0_04223.1_g00005.1, Rsa1.0_01001.1_g00008.1,
Rsa1.0_00019.1_g00060.1, Rsa1.0_00281.1_g00016.1, Rsa1.0_00748.1_g00018.1, Rsa1.0_00917.1_g00005.1, Rsa1.0_02467.1_g00007.1, Rsa1.0_00521.1_g00008.1, Rsa1.0_03263.1_g00007.1, Rsa1.0_02947.1_g00002.1, Rsa1.0_00126.1_g00006.1, Rsa1.0_05015.1_g00004.1, Rsa1.0_04599.1_g00003.1, Rsa1.0_02591.1_g00002.1, Rsa1.0_00190.1_g00025.1, Rsa1.0_00380.1_g00014.1, Rsa1.0_00128.1_g00015.1, Rsa1.0_02027.1_g00003.1, Rsa1.0_00102.1_g00009.1, Rsa1.0_03574.1_g00003.1, Rsa1.0_08080.1_g00002.1, Rsa1.0_00311.1_g00006.1, Rsa1.0_04833.1_g00005.1, Rsa1.0_03258.1_g00003.1, Rsa1.0_00264.1_g00014.1, Rsa1.0_00562.1_g00007.1, Rsa1.0_01065.1_g00006.1,
Rsa1.0_00948.1_g00005.1, Rsa1.0_02584.1_g00004.1, Rsa1.0_01997.1_g00001.1, Rsa1.0_00079.1_g00055.1, Rsa1.0_01667.1_g00004.1, Rsa1.0_01768.1_g00003.1, Rsa1.0_03356.1_g00001.1, Rsa1.0_00110.1_g00002.1, Rsa1.0_00356.1_g00008.1, Rsa1.0_05117.1_g00002.1, Rsa1.0_01182.1_g00025.1, Rsa1.0_00721.1_g00004.1, Rsa1.0_00069.1_g00041.1, Rsa1.0_02829.1_g00004.1, Rsa1.0_03818.1_g00005.1, Rsa1.0_03295.1_g00002.1, Rsa1.0_00401.1_g00014.1, Rsa1.0_02988.1_g00004.1, Rsa1.0_00451.1_g00010.1, Rsa1.0_00810.1_g00011.1, Rsa1.0_00121.1_g00022.1, Rsa1.0_00714.1_g00010.1, Rsa1.0_00128.1_g00011.1, Rsa1.0_00675.1_g00009.1, Rsa1.0_00154.1_g00009.1,
Rsa1.0_00086.1_g00008.1, Rsa1.0_03203.1_g00002.1, Rsa1.0_00406.1_g00006.1, Rsa1.0_02143.1_g00004.1, Rsa1.0_01416.1_g00008.1, Rsa1.0_06303.1_g00004.1, Rsa1.0_03517.1_g00004.1, Rsa1.0_01531.1_g00008.1, Rsa1.0_06343.1_g00002.1, Rsa1.0_00600.1_g00008.1, Rsa1.0_04819.1_g00001.1, Rsa1.0_06451.1_g00001.1, Rsa1.0_02923.1_g00001.1, Rsa1.0_03128.1_g00001.1, Rsa1.0_00627.1_g00015.1, Rsa1.0_00490.1_g00001.1, Rsa1.0_04740.1_g00001.1, Rsa1.0_00302.1_g00014.1, Rsa1.0_00758.1_g00014.1, Rsa1.0_01285.1_g00004.1, Rsa1.0_00991.1_g00023.1, Rsa1.0_00022.1_g00031.1, Rsa1.0_00670.1_g00009.1, Rsa1.0_00001.1_g00072.1, Rsa1.0_01300.1_g00002.1,
Rsa1.0_00609.1_g00004.1, Rsa1.0_00157.1_g00012.1, Rsa1.0_03666.1_g00001.1, Rsa1.0_02984.1_g00003.1, Rsa1.0_00140.1_g00012.1, Rsa1.0_00128.1_g00010.1, Rsa1.0_00108.1_g00008.1, Rsa1.0_00640.1_g00006.1, Rsa1.0_01282.1_g00004.1, Rsa1.0_00399.1_g00009.1, Rsa1.0_01014.1_g00002.1, Rsa1.0_05436.1_g00001.1, Rsa1.0_00268.1_g00012.1, Rsa1.0_00434.1_g00007.1, Rsa1.0_00959.1_g00005.1, Rsa1.0_00218.1_g00037.1, Rsa1.0_00210.1_g00007.1, Rsa1.0_00668.1_g00006.1, Rsa1.0_06803.1_g00004.1, Rsa1.0_04250.1_g00005.1, Rsa1.0_00720.1_g00014.1, Rsa1.0_00403.1_g00008.1, Rsa1.0_04670.1_g00002.1, Rsa1.0_02962.1_g00004.1, Rsa1.0_00018.1_g00017.1,
Rsa1.0_00030.1_g00047.1, Rsa1.0_00684.1_g00010.1, Rsa1.0_00289.1_g00004.1, Rsa1.0_00387.1_g00015.1, Rsa1.0_00353.1_g00016.1, Rsa1.0_00029.1_g00035.1, Rsa1.0_02401.1_g00010.1, Rsa1.0_00111.1_g00037.1, Rsa1.0_00884.1_g00004.1, Rsa1.0_00671.1_g00014.1, Rsa1.0_03774.1_g00005.1, Rsa1.0_03581.1_g00004.1, Rsa1.0_02573.1_g00007.1, Rsa1.0_00040.1_g00043.1, Rsa1.0_00121.1_g00026.1, Rsa1.0_00294.1_g00015.1, Rsa1.0_02110.1_g00005.1, Rsa1.0_00217.1_g00009.1, Rsa1.0_00833.1_g00003.1, Rsa1.0_06190.1_g00002.1, Rsa1.0_00056.1_g00042.1, Rsa1.0_00215.1_g00031.1, Rsa1.0_03944.1_g00003.1, Rsa1.0_00124.1_g00003.1, Rsa1.0_00566.1_g00003.1,
Rsa1.0_05871.1_g00001.1, Rsa1.0_00038.1_g00032.1
